Organism: Chlamydomonas reinhardtii
Source: MapMan bin assignment (PLAZA 5.0)

Nitrogen assimilation (13):
CHLRE_06g257950v5, CHLRE_09g410800v5, CHLRE_02g110800v5, CHLRE_09g410850v5, CHLRE_09g388800v5, CHLRE_05g232150v5, CHLRE_09g387726v5, CHLRE_02g097900v5, CHLRE_12g514050v5, CHLRE_13g592200v5, CHLRE_09g410750v5, CHLRE_09g410950v5, CHLRE_09g396000v5

Sulfur assimilation (7):
CHLRE_12g517150v5, CHLRE_04g217929v5, CHLRE_02g107450v5, CHLRE_03g203850v5, CHLRE_08g365692v5, CHLRE_16g693202v5, CHLRE_16g677500v5

Phosphorus assimilation (6):
CHLRE_02g075050v5, CHLRE_02g111650v5, CHLRE_07g325950v5, CHLRE_16g686750v5, CHLRE_16g686800v5, CHLRE_16g686850v5

Metal homeostasis (15):
- CHLRE_02g099500v5 (uncharacterized protein)
- CHLRE_12g546600v5 (uncharacterized protein)
- CHLRE_09g393150v5 (uncharacterized protein)
- CHLRE_05g247050v5 (uncharacterized protein)
- CHLRE_12g546550v5 (uncharacterized protein)
- CHLRE_16g656150v5 (uncharacterized protein)
- CHLRE_03g192050v5 (uncharacterized protein)
- CHLRE_13g574500v5 (uncharacterized protein)
- CHLRE_09g387800v5 (uncharacterized protein)
- CHLRE_13g570600v5 (uncharacterized protein)
- CHLRE_11g467759v5 (uncharacterized protein)
- CHLRE_02g107550v5 (uncharacterized protein)
- CHLRE_12g531200v5 (uncharacterized protein)
- CHLRE_10g454734v5 (uncharacterized protein)
- CHLRE_16g654350v5 (uncharacterized protein)

MapMan bin: Nutrient uptake
Identifier: 25
Child terms with annotated genes: Nutrient uptake > nitrogen assimilation (13); Nutrient uptake > sulfur assimilation (7); Nutrient uptake > phosphorus assimilation (6); Nutrient uptake > metal homeostasis (15)
